# D-Amino acid metabolism - Pseudomonas rhizosphaerae
KEGG pathway prh00470
Organism: Pseudomonas rhizosphaerae (Prokaryotes > Bacteria > other Gammaproteobacteria > Pseudomonas)
Projected from a reference pathway through KEGG orthologs, so not all of it need apply to this organism.
Class: Metabolism > Metabolism of other amino acids

Hydroxyproline degradation, trans-4-hydroxy-L-proline => 2-oxoglutarate (module M00948, complete in this genome):
(1) Hydroxyproline <=> cis-4-Hydroxy-D-proline (R03296, EC 5.1.1.8). Catalysed by 4-hydroxyproline epimerase: LT40_08335.
(2) cis-4-Hydroxy-D-proline => 1-Pyrroline-4-hydroxy-2-carboxylate. cis-4-Hydroxy-D-proline + Acceptor <=> 1-Pyrroline-4-hydroxy-2-carboxylate + Reduced acceptor (R11428, EC 1.5.99.-). Catalysed by D-hydroxyproline dehydrogenase subunit beta: LT40_08330; D-hydroxyproline dehydrogenase subunit alpha: LT40_08320; D-hydroxyproline dehydrogenase subunit gamma: LT40_08325.
(3) 1-Pyrroline-4-hydroxy-2-carboxylate => 2,5-Dioxopentanoate. 1-Pyrroline-4-hydroxy-2-carboxylate + H2O <=> 2,5-Dioxopentanoate + Ammonia (R02280, EC 3.5.4.22). Catalysed by 1-pyrroline-4-hydroxy-2-carboxylate deaminase: LT40_08285.
(4) 2,5-Dioxopentanoate => 2-Oxoglutarate. 2,5-Dioxopentanoate + NADP+ + H2O <=> 2-Oxoglutarate + NADPH + H+ (R00264, EC 1.2.1.26). Catalysed by 2,5-dioxopentanoate dehydrogenase: LT40_11935, LT40_13400.

Further reactions:
L-Arginine <=> D-Arginine (R00567, EC 5.1.1.10). Catalysed by amino-acid racemase: LT40_17895.
L-Alanine <=> D-Alanine (R00401, EC 5.1.1.1). Catalysed by alanine racemase: alr (LT40_16880).
D-Alanine => D-Alanyl-D-alanine. ATP + 2 D-Alanine <=> ADP + Orthophosphate + D-Alanyl-D-alanine (R01150, EC 6.3.2.4). Catalysed by D-alanine-D-alanine ligase: LT40_04110.
L-Glutamine <=> D-Glutamine (R00579, EC 5.1.1.10). Catalysed by amino-acid racemase: LT40_17895.
D-Glutamine => D-Glutamate. D-Glutamine + H2O <=> D-Glutamate + Ammonia (R01579, EC 3.5.1.2). Catalysed by glutaminase: LT40_09860.
D-Glutamate => UDP-N-acetylmuramoyl-L-alanyl-D-glutamate. ATP + UDP-N-acetylmuramoyl-L-alanine + D-Glutamate <=> ADP + Orthophosphate + UDP-N-acetylmuramoyl-L-alanyl-D-glutamate (R02783, EC 6.3.2.9). Catalysed by UDP-N-acetylmuramoylalanine--D-glutamate ligase: murD (LT40_04090).
L-Glutamate <=> D-Glutamate (R00260, EC 5.1.1.3). Catalysed by glutamate racemase: LT40_20175.
L-Serine <=> D-Serine (R00589, EC 5.1.1.10). Catalysed by amino-acid racemase: LT40_17895.
L-Ornithine <=> D-Ornithine (R00672, EC 5.1.1.10). Catalysed by amino-acid racemase: LT40_17895.
D-Phenylalanine => Phenylpyruvate. D-Phenylalanine + H2O + Quinone <=> Phenylpyruvate + Ammonia + Hydroquinone (R01374, EC 1.4.5.1). Catalysed by D-amino-acid dehydrogenase: LT40_16875.
L-Cysteine <=> D-Cysteine (R00903, EC 5.1.1.10). Catalysed by amino-acid racemase: LT40_17895.
LL-2,6-Diaminoheptanedioate <=> meso-2,6-Diaminoheptanedioate (R02735, EC 5.1.1.7). Catalysed by diaminopimelate epimerase: LT40_17005.
meso-2,6-Diaminoheptanedioate => L-Lysine. meso-2,6-Diaminoheptanedioate <=> L-Lysine + CO2 (R00451, EC 4.1.1.20). Catalysed by diaminopimelate decarboxylase: LT40_17010.
L-Lysine <=> D-Lysine (R00460, EC 5.1.1.10). Catalysed by amino-acid racemase: LT40_17895.

Modules complete in this genome:
Hydroxyproline degradation, trans-4-hydroxy-L-proline => 2-oxoglutarate (M00948)
